Cytoskeleton organisation > actin and tubulin folding > Prefoldin co-chaperone complex > component PFD1
Zoysia japonica ssp. nagirizaki, MapMan bin assignment (PLAZA 5.0)

Identifier: 20.3.2.1
Parent bin: Cytoskeleton organisation > actin and tubulin folding > Prefoldin co-chaperone complex

Genes assigned to this bin (2):
- Zjn_sc00017.1.g05680.1.sm.mkhc
- Zjn_sc00020.1.g03760.1.sm.mkhc
